Folate biosynthesis in Flavobacterium frigidarium
Subsystem of Flavobacterium_frigidarium_A8_bc54_testmultiplegenomes (TheMEMOLab/SalmonMicrobialGenomeAtlas_SMGA), a genome-scale metabolic model of Flavobacterium frigidarium. It holds 15 reactions and 25 genes.
The model file names no subsystems; reactions are grouped by the subsystem or pathway that their identifiers have in BiGG, VMH, KEGG or MetaCyc, so a group may be only a fragment of its pathway.

1. GTP 8 9 hydrolase, EC 3.5.4.16
   H2O + GTP → Formamidopyrimidine nucleoside triphosphate  (cytosol)
   Genes: Flavobacterium_frigidarium_A8_bc54__testmultiplegenomes.RAST.CDS.3647 or Flavobacterium_frigidarium_A8_bc54__testmultiplegenomes.RAST.CDS.3648 or Flavobacterium_frigidarium_A8_bc54__testmultiplegenomes.RAST.CDS.2022 or Flavobacterium_frigidarium_A8_bc54__testmultiplegenomes.RAST.CDS.2023 or Flavobacterium_frigidarium_A8_bc54__testmultiplegenomes.RAST.CDS.2097

2. formamidopyrimidine nucleoside triphosphate amidohydrolase, EC 3.5.4.16
   H2O + Formamidopyrimidine nucleoside triphosphate ⇌ H+ + Formate + 2,5-Diaminopyrimidine nucleoside triphosphate  (cytosol)
   Genes: Flavobacterium_frigidarium_A8_bc54__testmultiplegenomes.RAST.CDS.2097 or Flavobacterium_frigidarium_A8_bc54__testmultiplegenomes.RAST.CDS.2023 or Flavobacterium_frigidarium_A8_bc54__testmultiplegenomes.RAST.CDS.3648 or Flavobacterium_frigidarium_A8_bc54__testmultiplegenomes.RAST.CDS.2022 or Flavobacterium_frigidarium_A8_bc54__testmultiplegenomes.RAST.CDS.3647

3. 2 5 Diaminopyrimidine nucleoside triphosphate mutase, EC 3.5.4.16
   2,5-Diaminopyrimidine nucleoside triphosphate ⇌ 2,5-Diamino-6-(5-triphosphoryl-3,4-trihydroxy-2-oxopentyl)- amino-4-oxopyrimidine  (cytosol)
   Genes: Flavobacterium_frigidarium_A8_bc54__testmultiplegenomes.RAST.CDS.2097 or Flavobacterium_frigidarium_A8_bc54__testmultiplegenomes.RAST.CDS.2023 or Flavobacterium_frigidarium_A8_bc54__testmultiplegenomes.RAST.CDS.3647 or Flavobacterium_frigidarium_A8_bc54__testmultiplegenomes.RAST.CDS.2022 or Flavobacterium_frigidarium_A8_bc54__testmultiplegenomes.RAST.CDS.3648

4. 2 Amino 4 hydroxy 6 erythro 1 2 3 trihydroxypropyl dihydropteridine triphosphate hydrolase, EC 3.5.4.16
   2,5-Diamino-6-(5-triphosphoryl-3,4-trihydroxy-2-oxopentyl)- amino-4-oxopyrimidine → H2O + 2-Amino-4-hydroxy-6-(erythro-1,2,3-trihydroxypropyl)dihydropteridine triphosphate  (cytosol)
   Genes: Flavobacterium_frigidarium_A8_bc54__testmultiplegenomes.RAST.CDS.1883 or (Flavobacterium_frigidarium_A8_bc54__testmultiplegenomes.RAST.CDS.2022 or Flavobacterium_frigidarium_A8_bc54__testmultiplegenomes.RAST.CDS.3648 or Flavobacterium_frigidarium_A8_bc54__testmultiplegenomes.RAST.CDS.3647 or Flavobacterium_frigidarium_A8_bc54__testmultiplegenomes.RAST.CDS.2023 or Flavobacterium_frigidarium_A8_bc54__testmultiplegenomes.RAST.CDS.2097)

5. 2 amino 4 hydroxy 6 erythro 1 2 3 trihydroxypropyl dihydropteridine triphosphate lyase, EC 4.2.3.12
   2-Amino-4-hydroxy-6-(erythro-1,2,3-trihydroxypropyl)dihydropteridine triphosphate ⇌ Inorganic triphosphate + 6-Pyruvoyl-5,6,7,8-tetrahydropterin  (cytosol)
   Genes: Flavobacterium_frigidarium_A8_bc54__testmultiplegenomes.RAST.CDS.1805

6. 2 Amino 4 hydroxy 6 erythro 1 2 3 trihydroxypropyl dihydropteridine triphosphate phosphohydrolase alkaline optimum, EC 3.1.3.1
   3 H2O + 2-Amino-4-hydroxy-6-(erythro-1,2,3-trihydroxypropyl)dihydropteridine triphosphate → 3 H+ + 3 Phosphate + Dihydroneopterin  (cytosol)
   Genes: Flavobacterium_frigidarium_A8_bc54__testmultiplegenomes.RAST.CDS.3731 or Flavobacterium_frigidarium_A8_bc54__testmultiplegenomes.RAST.CDS.4428 or Flavobacterium_frigidarium_A8_bc54__testmultiplegenomes.RAST.CDS.3710 or Flavobacterium_frigidarium_A8_bc54__testmultiplegenomes.RAST.CDS.3649

7. 2 amino 4 hydroxy 6 D erythro 1 2 3 trihydroxypropyl 7 8 dihydropteridine glycolaldehyde lyase, EC 4.1.2.25
   Dihydroneopterin ⇌ 6-hydroxymethyl dihydropterin + Glycolaldehyde  (cytosol)
   Genes: Flavobacterium_frigidarium_A8_bc54__testmultiplegenomes.RAST.CDS.934

8. 2 amino 4 hydroxy 6 hydroxymethyl 7 8 dihydropteridine 4 aminobenzoate 2 amino 4 hydroxydihydropteridine 6 methenyltransferase, EC 2.5.1.15
   4-Aminobenzoate + 6-hydroxymethyl dihydropterin ⇌ H2O + Dihydropteroate  (cytosol)
   Genes: Flavobacterium_frigidarium_A8_bc54__testmultiplegenomes.RAST.CDS.3885 or Flavobacterium_frigidarium_A8_bc54__testmultiplegenomes.RAST.CDS.249

9. 7 8 dihydropteroate L glutamate ligase ADP forming, EC 6.3.2.12, 6.3.2.17
   ATP + L-Glutamate + Dihydropteroate → H+ + ADP + Phosphate + 7,8-Dihydrofolate  (cytosol)
   Genes: Flavobacterium_frigidarium_A8_bc54__testmultiplegenomes.RAST.CDS.1627 and Flavobacterium_frigidarium_A8_bc54__testmultiplegenomes.RAST.CDS.1627

10. ATP 2 amino 4 hydroxy 6 hydroxymethyl 7 8 dihydropteridine 6 pyrophosphotransferase, EC 2.7.6.3
   ATP + 6-hydroxymethyl dihydropterin → H+ + AMP + 6-hydroxymethyl-dihydropterin pyrophosphate  (cytosol)
   Genes: Flavobacterium_frigidarium_A8_bc54__testmultiplegenomes.RAST.CDS.249

11. 2 amino 4 hydroxy 6 hydroxymethyl 7 8 dihydropteridine diphosphate 4 aminobenzoate 2 amino 4 hydroxydihydropteridine 6 methenyltransferase, EC 2.5.1.15
   4-Aminobenzoate + 6-hydroxymethyl-dihydropterin pyrophosphate → H+ + Diphosphate + Dihydropteroate  (cytosol)
   Genes: Flavobacterium_frigidarium_A8_bc54__testmultiplegenomes.RAST.CDS.3885 or Flavobacterium_frigidarium_A8_bc54__testmultiplegenomes.RAST.CDS.249

12. chorismate L glutamine aminotransferase, EC 2.6.1.85
   L-Glutamine + Chorismate ⇌ L-Glutamate + 4-amino-4-deoxychorismate  (cytosol)
   Genes: Flavobacterium_frigidarium_A8_bc54__testmultiplegenomes.RAST.CDS.3788 or (Flavobacterium_frigidarium_A8_bc54__testmultiplegenomes.RAST.CDS.2465 or Flavobacterium_frigidarium_A8_bc54__testmultiplegenomes.RAST.CDS.2464)

13. 4 amino 4 deoxychorismate pyruvate lyase, EC 4.1.3.38
   4-amino-4-deoxychorismate → H+ + Pyruvate + 4-Aminobenzoate  (cytosol)
   Genes: Flavobacterium_frigidarium_A8_bc54__testmultiplegenomes.RAST.CDS.1952

14. 5 6 7 8 tetrahydrobiopterin NAD plus oxidoreductase, EC 1.5.1.34, 1.6.99.7
   H+ + NADH + 6,7-Dihydrobiopterin ⇌ NAD+ + Tetrahydrobiopterin  (cytosol)
   Genes: Flavobacterium_frigidarium_A8_bc54__testmultiplegenomes.RAST.CDS.3785 or Flavobacterium_frigidarium_A8_bc54__testmultiplegenomes.RAST.CDS.2636 or Flavobacterium_frigidarium_A8_bc54__testmultiplegenomes.RAST.CDS.2635 or Flavobacterium_frigidarium_A8_bc54__testmultiplegenomes.RAST.CDS.2977 or Flavobacterium_frigidarium_A8_bc54__testmultiplegenomes.RAST.CDS.2880 or Flavobacterium_frigidarium_A8_bc54__testmultiplegenomes.RAST.CDS.3813

15. 5 6 7 8 tetrahydrobiopterin NADP plus oxidoreductase, EC 1.5.1.34
   H+ + NADPH + 6,7-Dihydrobiopterin ⇌ NADP+ + Tetrahydrobiopterin  (cytosol)
   Genes: Flavobacterium_frigidarium_A8_bc54__testmultiplegenomes.RAST.CDS.2635 or Flavobacterium_frigidarium_A8_bc54__testmultiplegenomes.RAST.CDS.3785 or Flavobacterium_frigidarium_A8_bc54__testmultiplegenomes.RAST.CDS.2636 or Flavobacterium_frigidarium_A8_bc54__testmultiplegenomes.RAST.CDS.2977 or Flavobacterium_frigidarium_A8_bc54__testmultiplegenomes.RAST.CDS.2880 or Flavobacterium_frigidarium_A8_bc54__testmultiplegenomes.RAST.CDS.3813

Genes: Flavobacterium_frigidarium_A8_bc54__testmultiplegenomes.RAST.CDS.3647, Flavobacterium_frigidarium_A8_bc54__testmultiplegenomes.RAST.CDS.3648, Flavobacterium_frigidarium_A8_bc54__testmultiplegenomes.RAST.CDS.2022, Flavobacterium_frigidarium_A8_bc54__testmultiplegenomes.RAST.CDS.2023, Flavobacterium_frigidarium_A8_bc54__testmultiplegenomes.RAST.CDS.2097, Flavobacterium_frigidarium_A8_bc54__testmultiplegenomes.RAST.CDS.3788, Flavobacterium_frigidarium_A8_bc54__testmultiplegenomes.RAST.CDS.2465, Flavobacterium_frigidarium_A8_bc54__testmultiplegenomes.RAST.CDS.2464, Flavobacterium_frigidarium_A8_bc54__testmultiplegenomes.RAST.CDS.3785, Flavobacterium_frigidarium_A8_bc54__testmultiplegenomes.RAST.CDS.2636, Flavobacterium_frigidarium_A8_bc54__testmultiplegenomes.RAST.CDS.2635, Flavobacterium_frigidarium_A8_bc54__testmultiplegenomes.RAST.CDS.2977, Flavobacterium_frigidarium_A8_bc54__testmultiplegenomes.RAST.CDS.2880, Flavobacterium_frigidarium_A8_bc54__testmultiplegenomes.RAST.CDS.3813, Flavobacterium_frigidarium_A8_bc54__testmultiplegenomes.RAST.CDS.1627, Flavobacterium_frigidarium_A8_bc54__testmultiplegenomes.RAST.CDS.3885, Flavobacterium_frigidarium_A8_bc54__testmultiplegenomes.RAST.CDS.249, Flavobacterium_frigidarium_A8_bc54__testmultiplegenomes.RAST.CDS.934, Flavobacterium_frigidarium_A8_bc54__testmultiplegenomes.RAST.CDS.1805, Flavobacterium_frigidarium_A8_bc54__testmultiplegenomes.RAST.CDS.3731, Flavobacterium_frigidarium_A8_bc54__testmultiplegenomes.RAST.CDS.4428, Flavobacterium_frigidarium_A8_bc54__testmultiplegenomes.RAST.CDS.3710, Flavobacterium_frigidarium_A8_bc54__testmultiplegenomes.RAST.CDS.3649, Flavobacterium_frigidarium_A8_bc54__testmultiplegenomes.RAST.CDS.1883, Flavobacterium_frigidarium_A8_bc54__testmultiplegenomes.RAST.CDS.1952